MapMan bin: Multi-process regulation > ppGpp (hyperphosphorylated guanylate) signalling
Species: Trifolium pratense
Database: MapMan bin assignment (PLAZA 5.0)
Identifier: 27.13
Parent bin: Multi-process regulation
Child terms with annotated genes: Multi-process regulation > ppGpp (hyperphosphorylated guanylate) signalling > ppGpp synthetase (CRSH) (1); Multi-process regulation > ppGpp (hyperphosphorylated guanylate) signalling > bifunctional ppGpp synthetase and hydrolase (RSH) (1); Multi-process regulation > ppGpp (hyperphosphorylated guanylate) signalling > ppGpp hydrolase (RSH1) (1)

Multi-process regulation > ppGpp (hyperphosphorylated guanylate) signalling > ppGpp synthetase (CRSH) (1):
- TPR.G12536

Multi-process regulation > ppGpp (hyperphosphorylated guanylate) signalling > bifunctional ppGpp synthetase and hydrolase (RSH) (1):
TPR.G13810

Multi-process regulation > ppGpp (hyperphosphorylated guanylate) signalling > ppGpp hydrolase (RSH1) (1):
TPR.G9647
